Organism: Acinetobacter halotolerans. Proteins placed by automatic annotation (unreviewed entries).

Sub-pathway: (R)-lactate from methylglyoxal
Step 1 of 2: lactoylglutathione lyase (EC 4.4.1.5). Genes: gloA (EXE30_03820, A0A4Q6XJ43)
  (R)-S-lactoylglutathione = methylglyoxal + glutathione [RHEA:19069]
Step 2 of 2: hydroxyacylglutathione hydrolase (EC 3.1.2.6). Genes: gloB (EXE30_10670, A0A4Q6X872)
  an S-(2-hydroxyacyl)glutathione + H2O = a 2-hydroxy carboxylate + glutathione + H(+) [RHEA:21864]

Not placed at a step:
Other members. Genes: gloA (EXE30_13450, A0A4Q6XDI1)

Pathway: methylglyoxal degradation (secondary metabolite metabolism) in Acinetobacter halotolerans.
